Triacylglycerol biosynthesis in Rhodococcus triatomae

Class: Glycerolipid metabolism. Proteins placed by automatic annotation (unreviewed entries).

Member: diacylglycerol O-acyltransferase (EC 2.3.1.20). Genes: SAMN05444695_103214 (A0A1G8F9A4), SAMN05444695_104315 (A0A1G8H4Q3), SAMN05444695_107215 (A0A1G8KPD7)
  an acyl-CoA + a 1,2-diacyl-sn-glycerol = a triacyl-sn-glycerol + CoA [RHEA:10868]
